A KEGG organism pathway
Organism: Miniopterus natalensis (Natal long-fingered bat) (Eukaryotes > Animals > Mammals > Chiroptera)
The steps and any description are KEGG's general ones. This genome's genes are matched to them by orthology.

Reactions:
* (Glc)3 (GlcNAc)2 (Man)9 (PP-Dol)1 + Protein asparagine => Dolichyl diphosphate + (Glc)3 (GlcNAc)2 (Man)9 (Asn)1. Protein asparagine + G00008 <=> Dolichyl diphosphate + G00009 (R05976, EC 2.4.99.18). Catalysed by dolichyl-diphosphooligosaccharide---protein glycosyltransferase subunit 4: OST4 (107534306); dolichyl-diphosphooligosaccharide---protein glycosyltransferase: STT3B (107526382), STT3A (107530589); dolichyl-diphosphooligosaccharide---protein glycosyltransferase subunit 1 (ribophorin I): RPN1 (107525217); dolichyl-diphosphooligosaccharide---protein glycosyltransferase subunit 2 (ribophorin II): RPN2 (107542111); dolichyl-diphosphooligosaccharide---protein glycosyltransferase subunit DAD1/OST2: DAD1 (107531686); dolichyl-diphosphooligosaccharide---protein glycosyltransferase subunit 3/6: TUSC3 (107534078); dolichyl-diphosphooligosaccharide---protein glycosyltransferase subunit DDOST/WBP1: DDOST (107538427); dolichyl-diphosphooligosaccharide---protein glycosyltransferase subunit MAGT1/TUSC3: TUSC3 (107534078), MAGT1 (107532765); oligosaccharyltransferase complex subunit OSTC: OSTC (107534382); transmembrane protein 258: TMEM258 (107527687); dolichyl-diphosphooligosaccharide--protein glycosyltransferase subunit KCP2: KRTCAP2 (107543901).
* (GlcNAc)2 (Man)9 (Asn)1 => (GlcNAc)2 (Man)8 (Asn)1. H2O + G00011 <=> D-Mannose + G10694 (R06722, EC 3.2.1.209). Catalysed by endoplasmic reticulum Man9GlcNAc2 1,2-alpha-mannosidase: MAN1B1 (107536151).
* (GlcNAc)2 (Man)8 (Asn)1 => (GlcNAc)2 (Man)5 (Asn)1. G10694 + 3 H2O <=> G00012 + 3 D-Mannose (R12479, EC 3.2.1.113). Catalysed by mannosyl-oligosaccharide alpha-1,2-mannosidase: MAN1A1 (107526302), MAN1C1 (107539790), MAN1A2 (107545314).
* (GlcNAc)2 (Man)5 (Asn)1 => (GlcNAc)3 (Man)5 (Asn)1. UDP-N-acetyl-D-glucosamine + G00012 <=> UDP + G00013 (R05983, EC 2.4.1.101). Catalysed by alpha-1,3-mannosyl-glycoprotein beta-1,2-N-acetylglucosaminyltransferase: MGAT1 (107528438).
* (GlcNAc)3 (Man)5 (Asn)1 => (GlcNAc)3 (Man)3 (Asn)1. G00013 + 2 H2O <=> G00014 + 2 alpha-D-Mannose (R05984, EC 3.2.1.114). Catalysed by alpha-mannosidase II: MAN2A2 (107540397), MAN2A1 (107546496).
* (GlcNAc)3 (Man)3 (Asn)1 => (GlcNAc)4 (Man)3 (Asn)1. UDP-N-acetyl-D-glucosamine + G00014 <=> UDP + G00015 (R05985, EC 2.4.1.143). Catalysed by alpha-1,6-mannosyl-glycoprotein beta-1,2-N-acetylglucosaminyltransferase: MGAT2 (107537514).
* (GlcNAc)4 (Man)3 (Asn)1 => Core fucose. GDP-L-fucose + G00015 <=> GDP + Core fucose (R05988, EC 2.4.1.68). Catalysed by glycoprotein 6-alpha-L-fucosyltransferase: FUT8 (107545685).
* Core fucose => (Gal)2 (GlcNAc)4 (LFuc)1 (Man)3 (Asn)1. 2 UDP-D-galactose + Core fucose <=> 2 UDP + G00017 (R05989, EC 2.4.1.38). Catalysed by beta-1,4-galactosyltransferase 1: B4GALT1 (107544980); beta-1,4-galactosyltransferase 2: B4GALT2 (107526700); beta-1,4-galactosyltransferase 3: 107531762, B4GALT3 (107535094).
* (GlcNAc)3 (Man)3 (Asn)1 => (GlcNAc)3 (LFuc)1 (Man)3 (Asn)1. GDP-L-fucose + G00014 <=> GDP + G10770 (R09319, EC 2.4.1.68). Catalysed by glycoprotein 6-alpha-L-fucosyltransferase: FUT8.
* (Gal)1 (GlcNAc)3 (LFuc)1 (Man)3 (Asn)1 => (Gal)1 (GlcNAc)2 (LFuc)1 (Man)3 (Asn)1. G13057 + H2O <=> N-Acetyl-D-glucosamine + G13058 (R09323, EC 3.2.1.52). Catalysed by hexosaminidase: HEXD (107539084).
* UDP-N-acetyl-D-glucosamine + N-Acetyl-D-glucosaminyldiphosphodolichol <=> UDP + N,N'-Chitobiosyldiphosphodolichol (R05970, EC 2.4.1.141). Catalysed by beta-1,4-N-acetylglucosaminyltransferase: ALG13 (107525845); beta-1,4-N-acetylglucosaminyltransferase: ALG14 (107539731).
* GDP-D-mannose + N,N'-Chitobiosyldiphosphodolichol <=> GDP + G00003 (R05972, EC 2.4.1.142). Catalysed by beta-1,4-mannosyltransferase: ALG1 (107538286).
* GDP-D-mannose + G00003 <=> GDP + G00004 (R05973, EC 2.4.1.132). Catalysed by alpha-1,3/alpha-1,6-mannosyltransferase: ALG2 (107544878).
* UDP-N-acetyl-D-glucosamine + G00015 <=> UDP + G00020 (R05987, EC 2.4.1.145). Catalysed by alpha-1,3-mannosylglycoprotein beta-1,4-N-acetylglucosaminyltransferase A/B: MGAT4B (107528408), MGAT4A (107530969), MGAT4D (107532532).
* G00005 + GDP-D-mannose <=> G10526 + GDP (R06127, EC 2.4.1.131). Catalysed by alpha-1,2-mannosyltransferase: ALG11 (107537565).
* G10526 + GDP-D-mannose <=> G00006 + GDP (R06128, EC 2.4.1.131). Catalysed by alpha-1,2-mannosyltransferase: ALG11.
* GDP-D-mannose + G00004 <=> GDP + G00005 (R06238, EC 2.4.1.257). Catalysed by alpha-1,3/alpha-1,6-mannosyltransferase: ALG2.
* Dolichyl phosphate D-mannose + G00006 <=> Dolichyl phosphate + G10595 (R06258, EC 2.4.1.258). Catalysed by alpha-1,3-mannosyltransferase: ALG3 (107541086).
* Dolichyl phosphate D-mannose + G10596 <=> Dolichyl phosphate + G10597 (R06260, EC 2.4.1.260). Catalysed by alpha-1,6-mannosyltransferase: ALG12 (107536069).
* Dolichyl phosphate D-mannose + G10597 <=> Dolichyl phosphate + G00007 (R06261, EC 2.4.1.261). Catalysed by alpha-1,2-mannosyltransferase: ALG9 (107531300).

Interactions and regulation (reference wiring, genes placed by orthology):
* MAN1B1 is linked to MAN1A1/MAN1C1/MAN1A2 (relation type not given).
* MAN1A1/MAN1C1/MAN1A2 is linked to MGAT1 (relation type not given).
* MGAT1 is linked to MAN2A2/MAN2A1 (relation type not given).
* MAN2A2/MAN2A1 is linked to MGAT2 (relation type not given).

Other genes on the map:
* ST3GAL3 (107526698): CMP-N-acetylneuraminate-beta-1,4-galactoside alpha-2,3-sialyltransferase isoform X1 [K00781; EC 2.4.3.6]
* B4GALNT3 (107546417): beta-1,4-N-acetylgalactosaminyltransferase 3 [K09656; EC 2.4.1.244]
* B4GALNT4 (107542329): N-acetyl-beta-glucosaminyl-glycoprotein 4-beta-N-acetylgalactosaminyltransferase 1 [K09657; EC 2.4.1.244]
* CHST8 (107543382): carbohydrate 4-sulfotransferase 8 [K09672; EC 2.8.2.-]
* CHST9 (107524149): carbohydrate 4-sulfotransferase 9 [K09673; EC 2.8.2.-]
* HEXA (107528358): beta-hexosaminidase subunit alpha [K12373; EC 3.2.1.52]
* HEXB (107531222): beta-hexosaminidase subunit beta [K12373; EC 3.2.1.52]
* MGAT4C (107526839): alpha-1,3-mannosyl-glycoprotein 4-beta-N-acetylglucosaminyltransferase C isoform X1 [K13748; EC 2.4.1.201, 2.4.1.145]
* 107536007: alpha-1,3-mannosyl-glycoprotein 4-beta-N-acetylglucosaminyltransferase C-like isoform X1 [K13748; EC 2.4.1.201, 2.4.1.145]

The pathway described above: Various types of N-glycan biosynthesis - Miniopterus natalensis (Natal long-fingered bat)
KEGG pathway mna00513
Class: Metabolism > Glycan biosynthesis and metabolism

Modules complete in this genome:
* N-glycosylation by oligosaccharyltransferase (M00072)
